Organism: Davidia involucrata
Source: MapMan bin assignment (PLAZA 5.0)

Genes assigned to this bin (2):
- Dinv26056
- Dinv21838

MapMan bin: Redox homeostasis > enzymatic reactive oxygen scavenging > superoxide dismutase activities > manganese superoxide dismutase (MSD)
Identifier: 10.2.1.2
Parent bin: Redox homeostasis > enzymatic reactive oxygen scavenging > superoxide dismutase activities
